Organism: Tenacibaculum jejuense. Proteins placed by automatic annotation (unreviewed entries).

Member: tRNA (guanine(46)-N(7))-methyltransferase (EC 2.1.1.33). Genes: trmB (TJEJU_3985, A0A238UEI6)
  guanosine(46) in tRNA + S-adenosyl-L-methionine = N(7)-methylguanosine(46) in tRNA + S-adenosyl-L-homocysteine [RHEA:42708]

Pathway: N(7)-methylguanine-tRNA biosynthesis (trna modification) in Tenacibaculum jejuense.
